One subsystem of AGORA2 Bifidobacterium kashiwanohense DSM 21854, a genome-scale metabolic model of Bifidobacterium kashiwanohense DSM 21854, version 2.01: 11 reactions and 11 genes.

- N6-(1,2-Dicarboxyethyl)-AMP ⇌ AMP + Fumarate in the cytosol. adenylsuccinate lyase (EC 4.3.2.2), encoded by g.239945.CDS.770 or g.239945.CDS.770. Rhea 16856; KEGG R01083; MetaNetX MNXR95493.
- (S)-2-[5-Amino-1-(5-phospho-D-ribosyl)imidazole-4-carboxamido]succinate ⇌ 5-Amino-1-(5-Phospho-D-ribosyl)imidazole-4-carboxamide + Fumarate in the cytosol. adenylosuccinate lyase (EC 4.3.2.2), encoded by g.239945.CDS.770 or g.239945.CDS.770. MetaNetX MNXR95494.
- 10-Formyltetrahydrofolate + 5-Amino-1-(5-Phospho-D-ribosyl)imidazole-4-carboxamide ⇌ 5-Formamido-1-(5-phospho-D-ribosyl)imidazole-4-carboxamide + 5,6,7,8-Tetrahydrofolate in the cytosol. Phosphoribosylaminoimidazolecarboxamide Formyltransferase (EC 2.1.2.3), encoded by g.239945.CDS.403 and g.239945.CDS.403. Rhea 22195; KEGG R04560; MetaNetX MNXR95639.
- H2O + IMP ⇌ 5-Formamido-1-(5-phospho-D-ribosyl)imidazole-4-carboxamide in the cytosol. IMP Cyclohydrolase (EC 2.1.2.3, 3.5.4.10), encoded by g.239945.CDS.403 and g.239945.CDS.403. Rhea 18448; KEGG R01127; MetaNetX MNXR100783.
- L-glutamine + H2O + 5-Phospho-alpha-D-ribose 1-diphosphate → L-glutamate + Diphosphate + 5-Phospho-beta-D-ribosylamine in the cytosol. Glutamine Phosphoribosyldiphosphate Amidotransferase (EC 2.4.2.14), encoded by g.239945.CDS.511 or g.239945.CDS.407. Rhea 14908; KEGG R01072; MetaNetX MNXR100287.
- ATP + Glycine + 5-Phospho-beta-D-ribosylamine → ADP + N1-(5-Phospho-D-ribosyl)glycinamide + H+ + phosphate in the cytosol. phosphoribosylglycinamide synthetase (EC 6.3.4.13), encoded by g.239945.CDS.273. MetaNetX MNXR69784.
- ATP + Formate + N1-(5-Phospho-D-ribosyl)glycinamide → ADP + N2-Formyl-N1-(5-phospho-D-ribosyl)glycinamide + H+ + phosphate in the cytosol. GAR transformylase-T (EC 2.1.2.-), encoded by g.239945.CDS.103. MetaNetX MNXR2552.
- ATP + N2-Formyl-N1-(5-phospho-D-ribosyl)glycinamide + L-glutamine + H2O → ADP + 2-(Formamido)-N1-(5-phospho-D-ribosyl)acetamidine + L-glutamate + H+ + phosphate in the cytosol. Phosphoribosylformylglycinamidine Synthase (EC 6.3.5.3), encoded by g.239945.CDS.627 and unknown gene and g.239945.CDS.627. MetaNetX MNXR103165.
- ATP + 2-(Formamido)-N1-(5-phospho-D-ribosyl)acetamidine → ADP + 5-amino-1-(5-phospho-D-ribosyl)imidazole + 2 H+ + phosphate in the cytosol. phosphoribosylaminoimidazole synthase (EC 6.3.3.1), encoded by g.239945.CDS.14 or g.239945.CDS.14. MetaNetX MNXR103157.
- 5-amino-1-(5-phospho-D-ribosyl)imidazole + ATP + Bicarbonate → 5-amino-1-(5-phospho-D-ribosyl)imidazole-4-carboxylate + ADP + H+ + phosphate in the cytosol. Phosphoribosylaminoimidazole carboxylase (EC 4.1.1.21), encoded by g.239945.CDS.495 and g.239945.CDS.932. MetaNetX MNXR79878.
- 5-amino-1-(5-phospho-D-ribosyl)imidazole-4-carboxylate + L-aspartate + ATP → (S)-2-[5-Amino-1-(5-phospho-D-ribosyl)imidazole-4-carboxamido]succinate + ADP + H+ + phosphate in the cytosol. phosphoribosylaminoimidazolesuccinocarboxamide synthase (EC 6.3.2.6), encoded by g.239945.CDS.475 or g.239945.CDS.14. MetaNetX MNXR103158.

Genes: g.239945.CDS.770, g.239945.CDS.403, g.239945.CDS.495, g.239945.CDS.932, g.239945.CDS.103, g.239945.CDS.511, g.239945.CDS.407, g.239945.CDS.273, g.239945.CDS.14, g.239945.CDS.475, g.239945.CDS.627

Subsystem: Purine synthesis